# Fluorobenzoate degradation - Alcaligenes parafaecalis HL2
KEGG pathway apar00364
Organism: Alcaligenes parafaecalis HL2 (Prokaryotes > Bacteria > Betaproteobacteria > Burkholderiales)
Projected from a reference pathway through KEGG orthologs, so not all of it need apply to this organism.
Only part of this genome's gene assignments is listed here.
Class: Metabolism > Xenobiotics biodegradation and metabolism

Reactions
  2-Fluorobenzoate => 2-Fluorocyclohexadiene-cis,cis-1,2-diol-1-carboxylate. 2-Fluorobenzoate + NADH + H+ + Oxygen <=> 2-Fluorocyclohexadiene-cis,cis-1,2-diol-1-carboxylate + NAD+ (R08100, EC 1.14.12.10). Catalysed by benzoate/toluate 1,2-dioxygenase subunit beta: benB (AB1Z35_02780).
  2-Fluorobenzoate => 6-Fluorocyclohexadiene-cis,cis-1,2-diol-1-carboxylate. 2-Fluorobenzoate + NADH + H+ + Oxygen <=> 6-Fluorocyclohexadiene-cis,cis-1,2-diol-1-carboxylate + NAD+ (R08101, EC 1.14.12.10). Catalysed by benzoate/toluate 1,2-dioxygenase subunit beta: benB.
  3-Fluorobenzoate => 3-Fluorocyclohexadiene-cis,cis-1,2-diol-1-carboxylate. 3-Fluorobenzoate + NADH + Oxygen + H+ <=> 3-Fluorocyclohexadiene-cis,cis-1,2-diol-1-carboxylate + NAD+ (R08108, EC 1.14.12.10). Catalysed by benzoate/toluate 1,2-dioxygenase subunit beta: benB.
  3-Fluorobenzoate => 5-Fluorocyclohexadiene-cis,cis-1,2-diol-1-carboxylate. 3-Fluorobenzoate + NADH + H+ + Oxygen <=> 5-Fluorocyclohexadiene-cis,cis-1,2-diol-1-carboxylate + NAD+ (R08109, EC 1.14.12.10). Catalysed by benzoate/toluate 1,2-dioxygenase subunit beta: benB.
  4-Fluorobenzoate => 4-Fluorocyclohexadiene-cis,cis-1,2-diol-1-carboxylate. 4-Fluorobenzoate + NADH + H+ + Oxygen <=> 4-Fluorocyclohexadiene-cis,cis-1,2-diol-1-carboxylate + NAD+ (R08110, EC 1.14.12.10). Catalysed by benzoate/toluate 1,2-dioxygenase subunit beta: benB.
